# Fatty acid degradation - Brucella sp. 2002734562
KEGG pathway bru00071
Organism: Brucella sp. 2002734562 (Prokaryotes > Bacteria > Alphaproteobacteria > Brucella)
Genes are placed on KEGG's reference pathway by orthology. The organism may not use every step.
Class: Metabolism > Lipid metabolism

## beta-Oxidation (module M00087, partly present)
1. Palmitoyl-CoA => trans-Hexadec-2-enoyl-CoA. Palmitoyl-CoA + FAD <=> trans-Hexadec-2-enoyl-CoA + FADH2 (R01279, EC 1.3.8.7). Catalysed by acyl-CoA dehydrogenase: BFS01_12485.
2. trans-Hexadec-2-enoyl-CoA <=> (S)-3-Hydroxyhexadecanoyl-CoA. (S)-3-Hydroxyhexadecanoyl-CoA <=> trans-Hexadec-2-enoyl-CoA + H2O (R04738, EC 4.2.1.17). Catalysed by enoyl-CoA hydratase: BFS01_10410, BFS01_15305; 3-hydroxyacyl-CoA dehydrogenase / enoyl-CoA hydratase / 3-hydroxybutyryl-CoA epimerase: BFS01_12515.
3. (S)-3-Hydroxyhexadecanoyl-CoA <=> 3-Oxopalmitoyl-CoA. (S)-3-Hydroxyhexadecanoyl-CoA + NAD+ <=> 3-Oxopalmitoyl-CoA + NADH + H+ (R04737, EC 1.1.1.35). Catalysed by 3-hydroxyacyl-CoA dehydrogenase / enoyl-CoA hydratase / 3-hydroxybutyryl-CoA epimerase: BFS01_12515.
4. 3-Oxopalmitoyl-CoA <=> Tetradecanoyl-CoA + Acetyl-CoA. Reaction R03991. No gene is listed for this step.
5. Tetradecanoyl-CoA => trans-Tetradec-2-enoyl-CoA. Tetradecanoyl-CoA + FAD <=> trans-Tetradec-2-enoyl-CoA + FADH2 (R03990, EC 1.3.8.7). Catalysed by acyl-CoA dehydrogenase: BFS01_12485.
6. trans-Tetradec-2-enoyl-CoA <=> (S)-3-Hydroxytetradecanoyl-CoA. (S)-3-Hydroxytetradecanoyl-CoA <=> trans-Tetradec-2-enoyl-CoA + H2O (R04740, EC 4.2.1.17). Catalysed by enoyl-CoA hydratase: BFS01_10410, BFS01_15305; 3-hydroxyacyl-CoA dehydrogenase / enoyl-CoA hydratase / 3-hydroxybutyryl-CoA epimerase: BFS01_12515.
7. (S)-3-Hydroxytetradecanoyl-CoA <=> 3-Oxotetradecanoyl-CoA. (S)-3-Hydroxytetradecanoyl-CoA + NAD+ <=> 3-Oxotetradecanoyl-CoA + NADH (R04739, EC 1.1.1.35). Catalysed by 3-hydroxyacyl-CoA dehydrogenase / enoyl-CoA hydratase / 3-hydroxybutyryl-CoA epimerase: BFS01_12515.
8. 3-Oxotetradecanoyl-CoA <=> Lauroyl-CoA + Acetyl-CoA. Reaction R03858. No gene is listed for this step.
9. Lauroyl-CoA => 2-trans-Dodecenoyl-CoA. Lauroyl-CoA + FAD <=> 2-trans-Dodecenoyl-CoA + FADH2 (R03857, EC 1.3.8.7). Catalysed by acyl-CoA dehydrogenase: BFS01_12485.
10. 2-trans-Dodecenoyl-CoA <=> (S)-3-Hydroxydodecanoyl-CoA. (S)-3-Hydroxydodecanoyl-CoA <=> 2-trans-Dodecenoyl-CoA + H2O (R04170, EC 4.2.1.17). Catalysed by enoyl-CoA hydratase: BFS01_10410, BFS01_15305; 3-hydroxyacyl-CoA dehydrogenase / enoyl-CoA hydratase / 3-hydroxybutyryl-CoA epimerase: BFS01_12515.
11. (S)-3-Hydroxydodecanoyl-CoA <=> 3-Oxododecanoyl-CoA. (S)-3-Hydroxydodecanoyl-CoA + NAD+ <=> 3-Oxododecanoyl-CoA + NADH + H+ (R04741, EC 1.1.1.35). Catalysed by 3-hydroxyacyl-CoA dehydrogenase / enoyl-CoA hydratase / 3-hydroxybutyryl-CoA epimerase: BFS01_12515.
12. 3-Oxododecanoyl-CoA <=> Decanoyl-CoA + Acetyl-CoA. Reaction R04742. No gene is listed for this step.
13. Decanoyl-CoA => trans-Dec-2-enoyl-CoA. Decanoyl-CoA + FAD <=> trans-Dec-2-enoyl-CoA + FADH2 (R04754, EC 1.3.8.7). Catalysed by acyl-CoA dehydrogenase: BFS01_12485.
14. trans-Dec-2-enoyl-CoA <=> (S)-Hydroxydecanoyl-CoA. (S)-Hydroxydecanoyl-CoA <=> trans-Dec-2-enoyl-CoA + H2O (R04744, EC 4.2.1.17). Catalysed by enoyl-CoA hydratase: BFS01_10410, BFS01_15305; 3-hydroxyacyl-CoA dehydrogenase / enoyl-CoA hydratase / 3-hydroxybutyryl-CoA epimerase: BFS01_12515.
15. (S)-Hydroxydecanoyl-CoA <=> 3-Oxodecanoyl-CoA. Reaction R04743. No gene is listed for this step.
16. 3-Oxodecanoyl-CoA <=> Octanoyl-CoA + Acetyl-CoA. Reaction R03778. No gene is listed for this step.
17. Octanoyl-CoA => trans-Oct-2-enoyl-CoA. Octanoyl-CoA + FAD <=> trans-Oct-2-enoyl-CoA + FADH2 (R03777, EC 1.3.8.7). Catalysed by acyl-CoA dehydrogenase: BFS01_12485.
18. trans-Oct-2-enoyl-CoA <=> (S)-3-Hydroxyoctanoyl-CoA. (S)-3-Hydroxyoctanoyl-CoA <=> trans-Oct-2-enoyl-CoA + H2O (R04746, EC 4.2.1.17). Catalysed by enoyl-CoA hydratase: BFS01_10410, BFS01_15305; 3-hydroxyacyl-CoA dehydrogenase / enoyl-CoA hydratase / 3-hydroxybutyryl-CoA epimerase: BFS01_12515.
19. (S)-3-Hydroxyoctanoyl-CoA <=> 3-Oxooctanoyl-CoA. (S)-3-Hydroxyoctanoyl-CoA + NAD+ <=> 3-Oxooctanoyl-CoA + NADH + H+ (R04745, EC 1.1.1.35). Catalysed by 3-hydroxyacyl-CoA dehydrogenase / enoyl-CoA hydratase / 3-hydroxybutyryl-CoA epimerase: BFS01_12515.
20. 3-Oxooctanoyl-CoA <=> Hexanoyl-CoA + Acetyl-CoA. Reaction R04747. No gene is listed for this step.
21. Hexanoyl-CoA => trans-Hex-2-enoyl-CoA. Hexanoyl-CoA + FAD <=> trans-Hex-2-enoyl-CoA + FADH2 (R04751, EC 1.3.8.1, 1.3.8.7). Catalysed by butyryl-CoA dehydrogenase: BFS01_14125; acyl-CoA dehydrogenase: BFS01_12485.
22. trans-Hex-2-enoyl-CoA <=> (S)-Hydroxyhexanoyl-CoA. (S)-Hydroxyhexanoyl-CoA <=> trans-Hex-2-enoyl-CoA + H2O (R04749, EC 4.2.1.17). Catalysed by enoyl-CoA hydratase: BFS01_10410, BFS01_15305; 3-hydroxyacyl-CoA dehydrogenase / enoyl-CoA hydratase / 3-hydroxybutyryl-CoA epimerase: BFS01_12515.
23. (S)-Hydroxyhexanoyl-CoA <=> 3-Oxohexanoyl-CoA. (S)-Hydroxyhexanoyl-CoA + NAD+ <=> 3-Oxohexanoyl-CoA + NADH + H+ (R04748, EC 1.1.1.35). Catalysed by 3-hydroxyacyl-CoA dehydrogenase / enoyl-CoA hydratase / 3-hydroxybutyryl-CoA epimerase: BFS01_12515.
24. 3-Oxohexanoyl-CoA <=> Butanoyl-CoA + Acetyl-CoA. Acetyl-CoA + Butanoyl-CoA <=> CoA + 3-Oxohexanoyl-CoA (R01177, EC 2.3.1.9). Catalysed by acetyl-CoA C-acetyltransferase: BFS01_08475, BFS01_12510, BFS01_14120.
25. Butanoyl-CoA => Crotonoyl-CoA. Butanoyl-CoA + FAD <=> FADH2 + Crotonoyl-CoA (R01175, EC 1.3.8.1, 1.3.8.7). Catalysed by butyryl-CoA dehydrogenase: BFS01_14125; acyl-CoA dehydrogenase: BFS01_12485.
26. Crotonoyl-CoA <=> (S)-3-Hydroxybutanoyl-CoA. (S)-3-Hydroxybutanoyl-CoA <=> Crotonoyl-CoA + H2O (R03026, EC 4.2.1.17). Catalysed by enoyl-CoA hydratase: BFS01_10410, BFS01_15305; 3-hydroxyacyl-CoA dehydrogenase / enoyl-CoA hydratase / 3-hydroxybutyryl-CoA epimerase: BFS01_12515.
27. (S)-3-Hydroxybutanoyl-CoA <=> Acetoacetyl-CoA. (S)-3-Hydroxybutanoyl-CoA + NAD+ <=> Acetoacetyl-CoA + NADH + H+ (R01975, EC 1.1.1.35). Catalysed by 3-hydroxyacyl-CoA dehydrogenase / enoyl-CoA hydratase / 3-hydroxybutyryl-CoA epimerase: BFS01_12515.
28. Acetoacetyl-CoA <=> Acetyl-CoA. 2 Acetyl-CoA <=> CoA + Acetoacetyl-CoA (R00238, EC 2.3.1.9). Catalysed by acetyl-CoA C-acetyltransferase: BFS01_08475, BFS01_12510, BFS01_14120.

## Further reactions
  Hexadecanoic acid <=> Palmitoyl-CoA. ATP + Hexadecanoic acid + CoA <=> AMP + Palmitoyl-CoA + Diphosphate (R01280, EC 6.2.1.3). Catalysed by long-chain-fatty-acid---CoA ligase: BFS01_01530.
  (S)-3-Hydroxybutanoyl-CoA <=> (R)-3-Hydroxybutanoyl-CoA (R03276, EC 5.1.2.3). Catalysed by 3-hydroxyacyl-CoA dehydrogenase / enoyl-CoA hydratase / 3-hydroxybutyryl-CoA epimerase: BFS01_12515.
  Glutaryl-CoA => Crotonoyl-CoA. Glutaryl-CoA + FAD <=> FADH2 + Crotonoyl-CoA + CO2 (R02487, EC 1.3.8.6). Catalysed by glutaryl-CoA dehydrogenase: BFS01_05285.
  Primary alcohol <=> Aldehyde. Primary alcohol + NAD+ <=> Aldehyde + NADH + H+ (R00623, EC 1.1.1.1). Catalysed by S-(hydroxymethyl)glutathione dehydrogenase / alcohol dehydrogenase: BFS01_00600; alcohol dehydrogenase, propanol-preferring: BFS01_00940.
  Aldehyde <=> Fatty acid. Aldehyde + NAD+ + H2O <=> Fatty acid + NADH + H+ (R00631, EC 1.2.1.3). Catalysed by aldehyde dehydrogenase (NAD+): BFS01_13075, BFS01_14965.
  Oxidized rubredoxin => Reduced rubredoxin. 2 Reduced rubredoxin + NAD+ + H+ <=> 2 Oxidized rubredoxin + NADH (R02000, EC 1.18.1.3). Catalysed by 3-phenylpropionate/trans-cinnamate dioxygenase ferredoxin reductase component: BFS01_12815.

## Modules complete in this genome
  beta-Oxidation, acyl-CoA synthesis (M00086)
